Chloroalkane and chloroalkene degradation - Mycoplasmopsis columbinasalis
KEGG pathway mcob00625
Organism: Mycoplasmopsis columbinasalis (Prokaryotes > Bacteria > Mycoplasmatota > Mycoplasmopsis)
The steps and any description are KEGG's general ones. This genome's genes are matched to them by orthology.
Class: Metabolism > Xenobiotics biodegradation and metabolism

[Reactions]
  trans-3-Chloro-2-propene-1-ol => trans-3-Chloroallyl aldehyde. trans-3-Chloro-2-propene-1-ol + NAD+ <=> trans-3-Chloroallyl aldehyde + NADH + H+ (R05233, EC 1.1.1.1). Catalysed by alcohol dehydrogenase, propanol-preferring: NCTC10184_00457.
  cis-3-Chloro-2-propene-1-ol => cis-3-Chloroallyl aldehyde. cis-3-Chloro-2-propene-1-ol + NAD+ <=> cis-3-Chloroallyl aldehyde + NADH + H+ (R05234, EC 1.1.1.1). Catalysed by alcohol dehydrogenase, propanol-preferring: NCTC10184_00457.
